Organism: Defluviitoga tunisiensis. Proteins placed by automatic annotation (unreviewed entries).

Member: tRNA uracil 4-sulfurtransferase (EC 2.8.1.4). Genes: thiI (DTL3_1804, A0A0C7NMF3)
  [ThiI sulfur-carrier protein]-S-sulfanyl-L-cysteine + a uridine in tRNA + 2 reduced [2Fe-2S]-[ferredoxin] + ATP + H(+) = [ThiI sulfur-carrier protein]-L-cysteine + a 4-thiouridine in tRNA + 2 oxidized [2Fe-2S]-[ferredoxin] + AMP + diphosphate [RHEA:24176]
  [ThiS sulfur-carrier protein]-C-terminal Gly-Gly-AMP + S-sulfanyl-L-cysteinyl-[cysteine desulfurase] + AH2 = [ThiS sulfur-carrier protein]-C-terminal-Gly-aminoethanethioate + L-cysteinyl-[cysteine desulfurase] + A + AMP + 2 H(+) [RHEA:43340]

Pathway: thiamine diphosphate biosynthesis (cofactor biosynthesis) in Defluviitoga tunisiensis.
